A KEGG organism pathway
Organism: Bizionia sp. M204 (Prokaryotes > Bacteria > Bacteroidota > Bizionia)
Genes are placed on KEGG's reference pathway by orthology. The organism may not use every step.

Reactions
  3-Hydroxy-3-(4-methylpent-3-en-1-yl)glutaryl-CoA => 7-Methyl-3-oxo-6-octenoyl-CoA. 3-Hydroxy-3-(4-methylpent-3-en-1-yl)glutaryl-CoA <=> 7-Methyl-3-oxo-6-octenoyl-CoA + Acetate (R08090, EC 4.1.3.4). Catalysed by hydroxymethylglutaryl-CoA lyase: GMA17_07810.
  7-Methyl-3-oxo-6-octenoyl-CoA => 5-Methylhex-4-enoyl-CoA. 7-Methyl-3-oxo-6-octenoyl-CoA + CoA <=> 5-Methylhex-4-enoyl-CoA + Acetyl-CoA (R08091, EC 2.3.1.16). Catalysed by acetyl-CoA acyltransferase: GMA17_07070.
  5-Methyl-3-oxo-4-hexenoyl-CoA => 3-Methylcrotonyl-CoA. 5-Methyl-3-oxo-4-hexenoyl-CoA + CoA <=> 3-Methylcrotonyl-CoA + Acetyl-CoA (R08095, EC 2.3.1.16). Catalysed by acetyl-CoA acyltransferase: GMA17_07070.

This pathway is Pinene, camphor and geraniol degradation - Bizionia sp. M204.
KEGG pathway bia00907
Class: Metabolism > Metabolism of terpenoids and polyketides
